Phenylalanine, tyrosine and tryptophan biosynthesis in Brevundimonas sp. DS20
Subsystem of KBase model GCF_001310255.1, a genome-scale metabolic model of Brevundimonas sp. DS20. It holds 19 reactions and 18 genes.
The model file names no subsystems; reactions are grouped by the subsystem or pathway that their identifiers have in BiGG, VMH, KEGG or MetaCyc, so a group may be only a fragment of its pathway.

1. ATP:shikimate 3-phosphotransferase, EC 2.7.1.71
   ATP + Shikimate <=> ADP + H+ + 3-phosphoshikimate  (cytosol)
   Genes: JL11_RS10290
   KEGG R02412

2. Phosphoenolpyruvate:3-phosphoshikimate 5-O-(1-carboxyvinyl)-transferase, EC 2.5.1.19
   Phosphoenolpyruvate + 3-phosphoshikimate <=> Phosphate + 5-O--1-Carboxyvinyl-3-phosphoshikimate  (cytosol)
   Genes: JL11_RS04945
   KEGG R03460

3. 5-O-(1-Carboxyvinyl)-3-phosphoshikimate phosphate-lyase (chorismate-forming), EC 4.2.3.5
   5-O--1-Carboxyvinyl-3-phosphoshikimate => Phosphate + Chorismate  (cytosol)
   Genes: JL11_RS09410
   KEGG R01714

4. Chorismate pyruvate-lyase (amino-accepting), EC 4.1.3.27
   L-Glutamine + Chorismate => Pyruvate + L-Glutamate + H+ + Anthranilate  (cytosol)
   Genes: JL11_RS10180 and JL11_RS10190
   KEGG R00986

5. N-(5-Phospho-D-ribosyl)anthranilate:pyrophosphate phosphoribosyl-transferase, EC 2.4.2.18
   Anthranilate + PRPP => PPi + H+ + N-5-phosphoribosyl-anthranilate  (cytosol)
   Genes: JL11_RS10175
   KEGG R01073

6. N-(5-Phospho-beta-D-ribosyl)anthranilate ketol-isomerase, EC 5.3.1.24
   N-5-phosphoribosyl-anthranilate <=> 1-(2-carboxyphenylamino)-1-deoxyribulose 5-phosphate  (cytosol)
   Genes: JL11_RS01590
   KEGG R03509

7. 1-(2-Carboxyphenylamino)-1-deoxy-D-ribulose-5-phosphate carboxy-lyase(cyclizing), EC 4.1.1.48
   H+ + 1-(2-carboxyphenylamino)-1-deoxyribulose 5-phosphate => H2O + CO2 + Indoleglycerol phosphate  (cytosol)
   Genes: JL11_RS10170
   KEGG R03508

8. (1S,2R)-1-C-(indol-3-yl)glycerol 3-phosphate D-glyceraldehyde-3-phosphate-lyase, EC 4.1.2.8, 4.2.1.20
   Indoleglycerol phosphate <=> Glyceraldehyde3-phosphate + indol  (cytosol)
   Genes: JL11_RS01575 and JL11_RS01585
   KEGG R02340

9. L-serine hydro-lyase (adding indole; L-tryptophan-forming), EC 4.2.1.122, 4.2.1.20
   L-Serine + indol => H2O + L-Tryptophan  (cytosol)
   Genes: JL11_RS01575 and JL11_RS01585
   KEGG R00674

10. Chorismate pyruvatemutase, EC 5.4.99.5
   Chorismate => Prephenate  (cytosol)
   Genes: JL11_RS11410
   KEGG R01715

11. Prephenate:NAD+ oxidoreductase(decarboxylating), EC 1.3.1.12
   NAD + Prephenate => NADH + CO2 + p-hydroxyphenylpyruvate  (cytosol)
   Genes: JL11_RS14575
   KEGG R01728

12. Prephenate:NADP+ oxidoreductase(decarboxylating), EC 1.3.1.13
   NADP + Prephenate => NADPH + CO2 + p-hydroxyphenylpyruvate  (cytosol)
   Genes: JL11_RS14575
   KEGG R01730

13. prephenate hydro-lyase (decarboxylating; phenylpyruvate-forming), EC 4.2.1.51, 4.2.1.91
   H+ + Prephenate => H2O + CO2 + Phenylpyruvate  (cytosol)
   Genes: JL11_RS11405
   KEGG R01373

14. L-arogenate:2-oxoglutarate aminotransferase, EC 2.6.1.57, 2.6.1.78
   Oxaloacetate + Pretyrosine <=> L-Aspartate + Prephenate  (cytosol)
   Genes: JL11_RS01725
   KEGG R01731

15. chorismate pyruvate-lyase (amino-accepting; anthranilate-forming), EC 4.1.3.27
   NH3 + Chorismate => H2O + Pyruvate + H+ + Anthranilate  (cytosol)
   Genes: JL11_RS10180 and JL11_RS10190
   KEGG R00985

16. Shikimate:NADP+ 3-oxidoreductase, EC 1.1.1.25, 1.1.1.282
   NADP + Shikimate <=> NADPH + H+ + 3-Dehydroshikimate  (cytosol)
   Genes: JL11_RS03335
   KEGG R02413

17. Phosphoenolpyruvate:D-erythrose-4-phosphate C-(1-carboxyvinyl)transferase (phosphate hydrolysing, 2-carboxy-2-oxoethyl-forming), EC 2.5.1.54, 4.1.2.15
   H2O + Phosphoenolpyruvate + D-Erythrose4-phosphate => Phosphate + DAHP  (cytosol)
   Genes: JL11_RS11395
   KEGG R01826

18. 2-Dehydro-3-deoxy-D-arabino-heptonate 7-phosphate phosphate-lyase (cyclyzing), EC 4.2.3.4
   DAHP => Phosphate + 5-Dehydroquinate  (cytosol)
   Genes: JL11_RS10295
   KEGG R03083

19. 3-Dehydroquinate hydro-lyase, EC 4.2.1.10
   5-Dehydroquinate => H2O + 3-Dehydroshikimate  (cytosol)
   Genes: JL11_RS08955
   KEGG R03084

Genes: JL11_RS01575, JL11_RS01585, JL11_RS10290, JL11_RS14575, JL11_RS10295, JL11_RS10180, JL11_RS10190, JL11_RS11410, JL11_RS03335, JL11_RS11405, JL11_RS09410, JL11_RS01725, JL11_RS01590, JL11_RS10175, JL11_RS04945, JL11_RS08955, JL11_RS11395, JL11_RS10170